Organism: Solanum lycopersicum
Source: MapMan bin assignment (MapMan store resource 539)

Genes assigned to this bin (4):
- LOC101257306 (external alternative NAD(P)H-ubiquinone oxidoreductase B1, mitochondrial)
- LOC101257386 (external alternative NAD(P)H-ubiquinone oxidoreductase B1, mitochondrial-like)
- LOC101252838 (external alternative NAD(P)H-ubiquinone oxidoreductase B2, mitochondrial)
- LOC101256786 (external alternative NAD(P)H-ubiquinone oxidoreductase B3, mitochondrial)

MapMan bin: Cellular respiration > oxidative phosphorylation > alternative NAD(P)H dehydrogenase activities > type-II NAD(P)H dehydrogenase activities > NAD(P)H dehydrogenase (NDB)
Identifier: 2.4.2.1.2
Parent bin: Cellular respiration > oxidative phosphorylation > alternative NAD(P)H dehydrogenase activities > type-II NAD(P)H dehydrogenase activities
